Arachidonic acid metabolism - Poecilia reticulata (guppy)
KEGG pathway pret00590
Organism: Poecilia reticulata (guppy) (Eukaryotes > Animals > Fishes > other Teleostei)
Genes are placed on KEGG's reference pathway by orthology. The organism may not use every step.
Class: Metabolism > Lipid metabolism

## Reactions
* Phosphatidylcholine <=> Arachidonate. Phosphatidylcholine + H2O <=> 1-Acyl-sn-glycero-3-phosphocholine + Arachidonate (R01317, EC 3.1.1.4). Catalysed by secretory phospholipase A2: 103463466, pla2g10 (103468680), 103469697, 103469701, 103470556, pla2g12a (103472847), pla2g3 (103473237), 103473985, proca1 (103474145), pla2g12b (103477067); phospholipase B1, membrane-associated: 103457367, 103457942, plb1 (103458749); cytosolic phospholipase A2: pla2g4c (103468160), pla2g4ab (103468245); calcium-independent phospholipase A2: pla2g6 (103476324); HRAS-like suppressor 3: 103458162, 103470633, 103470787, 103471427.
* Arachidonate => Prostaglandin G2. Arachidonate + 2 Oxygen <=> Prostaglandin G2 (R01590, EC 1.14.99.1). Catalysed by prostaglandin-endoperoxide synthase 1: ptgs1 (103469906), 103473446; prostaglandin-endoperoxide synthase 2: ptgs2b (103468244).
* Prostaglandin G2 => Prostaglandin H2. Prostaglandin H2 + Acceptor + H2O <=> Prostaglandin G2 + Reduced acceptor (R00073, EC 1.14.99.1). Catalysed by prostaglandin-endoperoxide synthase 1: ptgs1, 103473446; prostaglandin-endoperoxide synthase 2: ptgs2b.
* Prostaglandin F2alpha => 15-Keto-prostaglandin F2alpha. Prostaglandin F2alpha + NAD+ <=> 15-Keto-prostaglandin F2alpha + NADH + H+ (R02683, EC 1.1.1.141). Catalysed by 15-hydroxyprostaglandin dehydrogenase (NAD): 103460018, hpgd (103472159).
* Prostaglandin H2 <=> Prostaglandin E2 (R02265, EC 5.3.99.3). Catalysed by microsomal prostaglandin-E synthase 2: ptgesl (103469837); microsomal prostaglandin-E synthase 1: ptges (103473411); cytosolic prostaglandin-E synthase: ptges3a (103467311), ptges3b (103467618).
* Prostaglandin E2 => (5Z,13E)-11alpha-Hydroxy-9,15-dioxoprost-5,13-dienoate. Prostaglandin E2 + NAD+ <=> (5Z,13E)-11alpha-Hydroxy-9,15-dioxoprost-5,13-dienoate + NADH + H+ (R02580, EC 1.1.1.141). Catalysed by 15-hydroxyprostaglandin dehydrogenase (NAD): 103460018, hpgd.
* (5Z,13E)-11alpha-Hydroxy-9,15-dioxoprost-5,13-dienoate => (5Z)-11alpha-Hydroxy-9,15-dioxoprostanoate. (5Z)-11alpha-Hydroxy-9,15-dioxoprostanoate + NAD+ <=> (5Z,13E)-11alpha-Hydroxy-9,15-dioxoprost-5,13-dienoate + NADH + H+ (R04556, EC 1.3.1.48). Catalysed by prostaglandin reductase 3: zadh2 (103478281); prostaglandin reductase 1: 103475970, 103475975; prostaglandin reductase 2: ptgr2 (103458397).
* (5Z,13E)-11alpha-Hydroxy-9,15-dioxoprost-5,13-dienoate => (5Z)-11alpha-Hydroxy-9,15-dioxoprostanoate. (5Z)-11alpha-Hydroxy-9,15-dioxoprostanoate + NADP+ <=> (5Z,13E)-11alpha-Hydroxy-9,15-dioxoprost-5,13-dienoate + NADPH + H+ (R04557, EC 1.3.1.48). Catalysed by prostaglandin reductase 3: zadh2; prostaglandin reductase 1: 103475970, 103475975; prostaglandin reductase 2: ptgr2.
* Prostaglandin E2 => Prostaglandin F2alpha. Prostaglandin F2alpha + NADP+ <=> Prostaglandin E2 + NADPH + H+ (R02581, EC 1.1.1.184, 1.1.1.189). Catalysed by carbonyl reductase 1: cbr1 (103476570), 108166972.
* Prostaglandin H2 <=> Prostaglandin D2 (R02266, EC 5.3.99.2). Catalysed by prostaglandin-H2 D-isomerase: 103475417, ptgdsb.1 (103482420).
* Prostaglandin H2 <=> Prostaglandin I2 (R02267, EC 5.3.99.4). Catalysed by prostacyclin synthase: 103464557, 103465211.
* Prostaglandin H2 <=> Thromboxane A2 (R02268, EC 5.3.99.5). Catalysed by thromboxane-A synthase: tbxas1 (103481207).
* Prostaglandin H2 => Prostaglandin F2alpha. Thioredoxin + Prostaglandin H2 <=> Thioredoxin disulfide + Prostaglandin F2alpha (R09506, EC 1.11.1.20). Catalysed by prostamide/prostaglandin F2alpha synthase: prxl2b (103464468).
* Arachidonate => 15(S)-HPETE. Arachidonate + Oxygen <=> 15(S)-HPETE (R01593, EC 1.13.11.33). Catalysed by arachidonate 15-lipoxygenase (second type) / 8-lipoxygenase (S-type): 103459850, 103461267, 103461280, 103467556.
* 15(S)-HPETE => (15S)-15-Hydroxy-5,8,11-cis-13-trans-eicosatetraenoate. 2 Glutathione + 15(S)-HPETE <=> Glutathione disulfide + (15S)-15-Hydroxy-5,8,11-cis-13-trans-eicosatetraenoate + H2O (R07035, EC 1.11.1.12). Catalysed by phospholipid-hydroperoxide glutathione peroxidase: gpx4a (103463715), 103479268.
* 15(S)-HPETE <=> 15H-11,12-EETA (R07042, EC 1.14.14.1). Catalysed by cytochrome P450 family 2 subfamily J: 103461257, 103463736, 103463738, 103463739.
* 15H-11,12-EETA => 11,12,15-THETA. 15H-11,12-EETA + H2O <=> 11,12,15-THETA (R07044, EC 1.14.14.1). Catalysed by cytochrome P450 family 2 subfamily J: 103461257, 103463736, 103463738, 103463739.
* 15(S)-HPETE <=> 11H-14,15-EETA (R07043, EC 1.14.14.1). Catalysed by cytochrome P450 family 2 subfamily J: 103461257, 103463736, 103463738, 103463739.
* 11H-14,15-EETA => 11,14,15-THETA. 11H-14,15-EETA + H2O <=> 11,14,15-THETA (R07045, EC 1.14.14.1). Catalysed by cytochrome P450 family 2 subfamily J: 103461257, 103463736, 103463738, 103463739.
* Arachidonate => 5(S)-HPETE. Arachidonate + Oxygen <=> 5(S)-HPETE (R01595, EC 1.13.11.34). Catalysed by arachidonate 5-lipoxygenase: alox5a (103476884).
* 5(S)-HPETE => Leukotriene A4. 5(S)-HPETE <=> Leukotriene A4 + H2O (R03058, EC 1.13.11.34). Catalysed by arachidonate 5-lipoxygenase: alox5a.
* Leukotriene A4 => Leukotriene B4. Leukotriene A4 + H2O <=> Leukotriene B4 (R03057, EC 3.3.2.6). Catalysed by leukotriene-A4 hydrolase: lta4h (103459791).
* Leukotriene B4 => 12-Keto-leukotriene B4. Leukotriene B4 + NAD+ <=> 12-Keto-leukotriene B4 + H+ + NADH (R03863, EC 1.3.1.48). Catalysed by prostaglandin reductase 3: zadh2; prostaglandin reductase 1: 103475970, 103475975; prostaglandin reductase 2: ptgr2.
* Leukotriene B4 => 12-Keto-leukotriene B4. Leukotriene B4 + NADP+ <=> 12-Keto-leukotriene B4 + H+ + NADPH (R03864, EC 1.3.1.48). Catalysed by prostaglandin reductase 3: zadh2; prostaglandin reductase 1: 103475970, 103475975; prostaglandin reductase 2: ptgr2.
* Leukotriene A4 => Leukotriene C4. Leukotriene A4 + Glutathione <=> Leukotriene C4 (R03059, EC 4.4.1.20). Catalysed by leukotriene-C4 synthase: ltc4s (103471803).
* Leukotriene C4 => Leukotriene D4. Leukotriene C4 + H2O <=> Leukotriene D4 + L-Glutamate (R09875, EC 3.4.19.14). Catalysed by gamma-glutamyltranspeptidase / glutathione hydrolase / leukotriene-C4 hydrolase: ggt1a (103469688), ggt5a (103469689), 103469784, ggt5b (103473719), ggt1b (103473721).
* 5(S)-HPETE => 5(S)-HETE. 2 Glutathione + 5(S)-HPETE <=> Glutathione disulfide + 5(S)-HETE + H2O (R07034, EC 1.11.1.12). Catalysed by phospholipid-hydroperoxide glutathione peroxidase: gpx4a, 103479268.
* Arachidonate => 12(S)-HPETE. Arachidonate + Oxygen <=> 12(S)-HPETE (R01596, EC 1.13.11.31). Catalysed by arachidonate 12-lipoxygenase: alox12 (103480141).
* 12(S)-HPETE <=> Hepoxilin A3 (R07039, EC 5.4.4.7). Catalysed by hydroperoxy icosatetraenoate dehydratase/isomerase: 103457519, 103457522, 103457523.
* 12(S)-HPETE <=> Hepoxilin B3 (R07040, EC 5.4.4.7). Catalysed by hydroperoxy icosatetraenoate dehydratase/isomerase: 103457519, 103457522, 103457523.
* 12(S)-HPETE => 12(S)-HETE. 2 Glutathione + 12(S)-HPETE <=> Glutathione disulfide + 12(S)-HETE + H2O (R13043, EC 1.11.1.12). Catalysed by phospholipid-hydroperoxide glutathione peroxidase: gpx4a, 103479268.
* 12(S)-HPETE => 12-OxoETE. 12(S)-HPETE <=> 12-OxoETE + H2O (R13045, EC 4.2.1.152). Catalysed by hydroperoxy icosatetraenoate dehydratase/isomerase: 103457519, 103457522, 103457523.
* 12(R)-HPETE => 12-OxoETE. 12(R)-HPETE <=> 12-OxoETE + H2O (R13044, EC 4.2.1.152). Catalysed by hydroperoxy icosatetraenoate dehydratase/isomerase: 103457519, 103457522, 103457523.
* Arachidonate => 20-HETE. Arachidonate + [Reduced NADPH---hemoprotein reductase] + Oxygen <=> 20-HETE + [Oxidized NADPH---hemoprotein reductase] + H2O (R07041, EC 1.14.14.80). Catalysed by long-chain fatty acid omega-monooxygenase: cyp2u1 (103472722).
* Arachidonate => 19(S)-HETE. Arachidonate + [Reduced NADPH---hemoprotein reductase] + Oxygen <=> 19(S)-HETE + [Oxidized NADPH---hemoprotein reductase] + H2O (R07046, EC 1.14.14.1, 1.14.14.80). Catalysed by cytochrome P450 family 2 subfamily J: 103461257, 103463736, 103463738, 103463739; long-chain fatty acid omega-monooxygenase: cyp2u1.
* Arachidonate => 14,15-EET. Arachidonate + Oxygen + NADPH + H+ <=> 14,15-EET + NADP+ + H2O (R07048, EC 1.14.14.1). Catalysed by cytochrome P450 family 2 subfamily J: 103461257, 103463736, 103463738, 103463739.
* 14,15-EET => 14,15-DHET. 14,15-EET + H2O <=> 14,15-DHET (R07108, EC 3.3.2.10). Catalysed by soluble epoxide hydrolase / lipid-phosphate phosphatase: ephx2 (103456621).
* Arachidonate => 11,12-EET. Arachidonate + Oxygen + NADPH + H+ <=> 11,12-EET + NADP+ + H2O (R07050, EC 1.14.14.1). Catalysed by cytochrome P450 family 2 subfamily J: 103461257, 103463736, 103463738, 103463739.
* 11,12-EET => 11,12-DHET. 11,12-EET + H2O <=> 11,12-DHET (R07109, EC 3.3.2.10). Catalysed by soluble epoxide hydrolase / lipid-phosphate phosphatase: ephx2.
* Arachidonate => 8,9-EET. Arachidonate + Oxygen + NADPH + H+ <=> 8,9-EET + NADP+ + H2O (R07051, EC 1.14.14.1). Catalysed by cytochrome P450 family 2 subfamily J: 103461257, 103463736, 103463738, 103463739.
* 8,9-EET => 8,9-DHET. 8,9-EET + H2O <=> 8,9-DHET (R07110, EC 3.3.2.10). Catalysed by soluble epoxide hydrolase / lipid-phosphate phosphatase: ephx2.
* Arachidonate => 5,6-EET. Arachidonate + Oxygen + NADPH + H+ <=> 5,6-EET + NADP+ + H2O (R07052, EC 1.14.14.1). Catalysed by cytochrome P450 family 2 subfamily J: 103461257, 103463736, 103463738, 103463739.
* 5,6-EET => 5,6-DHET. 5,6-EET + H2O <=> 5,6-DHET (R07111, EC 3.3.2.10). Catalysed by soluble epoxide hydrolase / lipid-phosphate phosphatase: ephx2.
* Arachidonate => 8(S)-HPETE. Arachidonate + Oxygen <=> 8(S)-HPETE (R07053, EC 1.13.11.-). Catalysed by arachidonate 15-lipoxygenase (second type) / 8-lipoxygenase (S-type): 103459850, 103461267, 103461280, 103467556.
